A KEGG organism pathway
Organism: Bactrocera oleae (olive fruit fly) (Eukaryotes > Animals > Insects > Diptera)
Projected from a reference pathway through KEGG orthologs, so not all of it need apply to this organism.

[Interactions and regulation (reference wiring, genes placed by orthology)]
  aos inhibits Egfr.
  Egfr activates drk.
  rho acts indirectly on Egfr.
  Sos binds drk.
  Ras85D binds drk.
  Ras85D activates Raf.
  Raf phosphorylates Dsor1.
  Dsor1 phosphorylates rl.
  rl inhibits aop and Cf2.
  bru1 represses expression of grk.
  grk changes state to grk.
  grk activates Egfr.
  The complex of spir + capu activates fs(1)K10.
  fs(1)K10 acts indirectly on sqd.
  orb induces expression of grk.

[Genes]
  Egfr (106627005): epidermal growth factor receptor isoform X1 [K04361; EC 2.7.10.1]
  drk (106614467): growth factor receptor-bound protein 2 [K04364]
  Sos (106617462): protein son of sevenless [K03099]
  Ras85D (106618101): ras-like protein 1 [K07827]
  Raf (106617209): raf homolog serine/threonine-protein kinase Raf [K04365; EC 2.7.11.1]
  Dsor1 (106616301): dual specificity mitogen-activated protein kinase kinase dSOR1 isoform X1 [K04368; EC 2.7.12.2]
  rl (106617829): mitogen-activated protein kinase ERK-A [K04371; EC 2.7.11.24]
  aop (106616733): ets DNA-binding protein pokkuri [K03211]
  Cf2 (106624100): chorion transcription factor Cf2 isoform X1 [K02215]
  rho (106618559): protein rhomboid [K23461; EC 3.4.21.105]
  br (106619749): broad-complex core protein isoforms 1/2/3/4/5 isoform X4 [K02174]
  aos (106621298): protein giant-lens [K02104]
  N (106615753): neurogenic locus Notch protein [K02599]
  grk (106615087): protein gurken [K02447]
  egh (106618292): beta-1,4-mannosyltransferase egh [K02359; EC 2.4.1.-]
  brn (106617507): beta-1,3-galactosyltransferase brn [K02175; EC 2.4.1.62, 2.4.1.-]
  orb (106615117): cytoplasmic polyadenylation element-binding protein isoform X2 [K02602]
  piwi (106615808): protein piwi [K02156]
  aub (106624430): protein aubergine [K02156]
  AGO3 (106626073): protein argonaute-3 [K02156]
  sqd (106614795): RNA-binding protein squid isoform X1 [K03102]
  bru1 (106624686): CUGBP Elav-like family member 2 isoform X1 [K02177]
  fs(1)K10 (106617482): DNA-binding protein K10 [K02524]
  capu (106615646): protein cappuccino isoform X5 [K02184]
  spir (106615007): protein spire isoform X2 [K02098]

Name of this pathway: Dorso-ventral axis formation - Bactrocera oleae (olive fruit fly)
KEGG pathway bod04320
Class: Organismal Systems > Development and regeneration
